A KEGG organism pathway
Organism: Chitinimonas arctica (Prokaryotes > Bacteria > Betaproteobacteria > Chitinimonas)
Derived from the reference map by orthology, which does not show that the pathway is active here.

Genes:
  FNU76_00840: transcription-repair coupling factor [K03723; EC 5.6.2.4]
  uvrA (FNU76_15205): excinuclease ABC subunit UvrA [K03701]
  uvrB (FNU76_04135): excinuclease ABC subunit UvrB [K03702]
  uvrC (FNU76_01315): excinuclease ABC subunit UvrC [K03703]
  FNU76_10810: AAA family ATPase [K03657; EC 5.6.2.4]
  FNU76_20115: ATP-dependent helicase [K03657; EC 5.6.2.4]
  polA (FNU76_08825): DNA polymerase I [K02335; EC 2.7.7.7]
  ligA (FNU76_22415): NAD-dependent DNA ligase LigA [K01972; EC 6.5.1.2]
  FNU76_15675: ATP-dependent DNA helicase [K10844; EC 5.6.2.3]

Name of this pathway: Nucleotide excision repair - Chitinimonas arctica
KEGG pathway cari03420
Class: Genetic Information Processing > Replication and repair
